Riboflavin metabolism - Campylobacter showae
KEGG pathway csho00740
Organism: Campylobacter showae (Prokaryotes > Bacteria > Campylobacterota > Campylobacter)
Projected from a reference pathway through KEGG orthologs, so not all of it need apply to this organism.
Class: Metabolism > Metabolism of cofactors and vitamins

## Riboflavin biosynthesis, plants and bacteria, GTP => riboflavin/FMN/FAD (module M00125, partly present)
(1) GTP => 2,5-Diamino-6-(5-phospho-D-ribosylamino)pyrimidin-4(3H)-one. GTP + 4 H2O <=> Formate + 2,5-Diamino-6-(5-phospho-D-ribosylamino)pyrimidin-4(3H)-one + 2 Orthophosphate (R00425, EC 3.5.4.25). Catalysed by GTP cyclohydrolase II: ribA (CSHOW_0487); 3,4-dihydroxy 2-butanone 4-phosphate synthase / GTP cyclohydrolase II: ribAB (CSHOW_1075).
(2) 2,5-Diamino-6-(5-phospho-D-ribosylamino)pyrimidin-4(3H)-one => 5-Amino-6-(5'-phosphoribosylamino)uracil. 2,5-Diamino-6-(5-phospho-D-ribosylamino)pyrimidin-4(3H)-one + H2O <=> 5-Amino-6-(5'-phosphoribosylamino)uracil + Ammonia (R03459, EC 3.5.4.26). Catalysed by diaminohydroxyphosphoribosylaminopyrimidine deaminase / 5-amino-6-(5-phosphoribosylamino)uracil reductase: ribD (CSHOW_0389).
(3) 5-Amino-6-(5'-phosphoribosylamino)uracil => 5-Amino-6-(5'-phospho-D-ribitylamino)uracil. 5-Amino-6-(5'-phospho-D-ribitylamino)uracil + NADP+ <=> 5-Amino-6-(5'-phosphoribosylamino)uracil + NADPH + H+ (R03458, EC 1.1.1.193). Catalysed by diaminohydroxyphosphoribosylaminopyrimidine deaminase / 5-amino-6-(5-phosphoribosylamino)uracil reductase: ribD.
(4) 5-Amino-6-(5'-phospho-D-ribitylamino)uracil => 5-Amino-6-(1-D-ribitylamino)uracil. Reaction R07280. No gene is listed for this step.
(5) New starting compound: D-Ribulose 5-phosphate => L-3,4-Dihydroxybutan-2-one 4-phosphate. D-Ribulose 5-phosphate <=> L-3,4-Dihydroxybutan-2-one 4-phosphate + Formate (R07281, EC 4.1.99.12). Catalysed by 3,4-dihydroxy 2-butanone 4-phosphate synthase / GTP cyclohydrolase II: ribAB.
(6) 5-Amino-6-(1-D-ribitylamino)uracil + L-3,4-Dihydroxybutan-2-one 4-phosphate => 6,7-Dimethyl-8-(D-ribityl)lumazine. 5-Amino-6-(1-D-ribitylamino)uracil + L-3,4-Dihydroxybutan-2-one 4-phosphate <=> 6,7-Dimethyl-8-(D-ribityl)lumazine + 2 H2O + Orthophosphate (R04457, EC 2.5.1.78). Catalysed by 6,7-dimethyl-8-ribityllumazine synthase: ribH (CSHOW_1492).
(7) 6,7-Dimethyl-8-(D-ribityl)lumazine => Riboflavin. 2 6,7-Dimethyl-8-(D-ribityl)lumazine <=> Riboflavin + 5-Amino-6-(1-D-ribitylamino)uracil (R00066, EC 2.5.1.9). Catalysed by riboflavin synthase: ribE (CSHOW_1614).
(8) Riboflavin => FMN. ATP + Riboflavin <=> ADP + FMN (R00549, EC 2.7.1.26). Catalysed by riboflavin kinase / FMN adenylyltransferase: ribF (CSHOW_0776).
(9) FMN => FAD. ATP + FMN <=> Diphosphate + FAD (R00161, EC 2.7.7.2). Catalysed by riboflavin kinase / FMN adenylyltransferase: ribF.

## Further reactions
* Dimethylallyl phosphate + Reduced FMN => Prenylated FMNH2. Dimethylallyl phosphate + Reduced FMN <=> Prenylated FMNH2 + Orthophosphate (R11225, EC 2.5.1.129). Catalysed by flavin prenyltransferase: ubiX (CSHOW_1011).
